Porphyrin and chlorophyll metabolism in Evtepia gabavorous
Subsystem of 2211183.3 (emmamglass/ProbioticsAndWomensHealth), a genome-scale metabolic model of Evtepia gabavorous. It holds 31 reactions and 36 genes.
The model file names no subsystems; reactions are grouped by the subsystem or pathway that their identifiers have in BiGG, VMH, KEGG or MetaCyc, so a group may be only a fragment of its pathway.
Identifiers like ncy:NOCYR_3805 are KEGG genes, often of other species, which seem to stand in for this genome's matching genes.

reaction | equation | compartment | EC | gene rule | PMID
rxn38539_c: Magnesium-protoporphyrin IX chelatase | Mg + Protoporphyrin + H2O + ATP <-> Mg-protoporphyrin IX + ADP + Phosphate + 3 H+ | cytosol | 6.6.1.1 | ncy:NOCYR_3805 or paut:Pdca_14000 | -
rxn38087_c: CobT | Dimethylbenzimidazole + Nicotinate ribonucleotide <-> Niacin + alpha-Ribazole 5'-phosphate + H+ | cytosol | 2.4.2.21 | bpsa:BBU_1201 or fpra:CG447_11840 or bpl:BURPS1106A_1037 | -
rxn03150_c: alpha-ribazole 5-phosphate phosphatase | H2O + alpha-Ribazole 5'-phosphate -> alpha-Ribazole + Phosphate | cytosol | 3.1.3.73 | thep:DYI95_010310 or fpra:CG447_11860 | -
rxn19322_c: Cobs | Adenosylcobinamide-GDP + alpha-Ribazole <-> Calomide + H+ + GMP | cytosol | 2.7.8.26 | fpra:CG447_11850 | -
rxn38136_c: (S)-4-Amino-5-oxopentanoate 4,5-aminomutase | L-Glutamate1-semialdehyde <-> 5-Aminolevulinate | cytosol | 5.4.3.8 | rgi:RGI145_19675 | -
rxn04385_c: L-threonine-O-3-phosphate carboxy-lyase | L-Threonine phosphate + H+ -> (R)-1-Aminopropan-2-yl phosphate + CO2 | cytosol | 4.1.1.81 | fpra:CG447_11870 | -
rxn24142_c: Adenosylcobinamide-Phosphate Synthase | ATP + (R)-1-Aminopropan-2-yl phosphate + Adenosylcobyric acid <-> Adenosyl cobinamide phosphate + ADP + Phosphate + H+ | cytosol | 6.3.1.10 | fpr:FP2_02900 | -
rxn04413_c: rxn04413 | GTP + Adenosyl cobinamide <-> GDP + H+ + Adenosyl cobinamide phosphate | cytosol | 2.7.1.156 | fpra:CG447_11845 or fpra:CG447_11855 | -
rxn03537_c: Adenosyl cobinamide phosphate guanyltransferase | GTP + Adenosyl cobinamide phosphate <-> Adenosylcobinamide-GDP + PPi | cytosol | 2.7.7.62 | fpra:CG447_11845 or fpra:CG447_11855 | -
rxn03536_c: Adenosyl cobinamide kinase | Adenosyl cobinamide + ATP <-> Adenosyl cobinamide phosphate + ADP + H+ | cytosol | 2.7.1.156 | fpra:CG447_11845 or fpra:CG447_11855 | -
rxn32318_c: Coproporphyrinogen-Iii:S-Adenosyl-L-Methionine Oxidoreductase(Decarboxylating) | CoproporphyrinogenIII + 2 S-Adenosyl-L-methionine <-> 2 L-Methionine + ProtoporphyrinogenIX + 2 5'-Deoxyadenosine + 2 CO2 | cytosol | 1.3.98.3, 1.3.99.22 | ova:OBV_00280 or hoh:Hoch_6524 or fpla:A4U99_17670 | -
rxn37661_c: Anaerobic Cobalt Chelatase | Co2+ + Sirohydrochlorin <-> Cobalt-precorrin 2 + 2 H+ | cytosol | 4.99.1.3 | kal:KALB_1452 or cbol:CGC65_10005 or rho:RHOM_08995 | -
rxn14270_c: S-adenosyl-L-methionine:cobalt-factor-II C20-methyltransferase | S-Adenosyl-L-methionine + Cobalt-precorrin 2 <-> Cobalt-factor III + S-Adenosyl-homocysteine + H+ | cytosol | 2.1.1.151 | fpr:FP2_02780 | -
rxn07587_c: S-Adenosyl-L-Methionine:Cobalt-Precorrin-5B (C1)-Methyltransferase | Cobalt-precorrin 5B + S-Adenosyl-L-methionine <-> Cobalt-precorrin 6 + S-Adenosyl-homocysteine + H+ | cytosol | 2.1.1.195 | cls:CXIVA_12160 or pth:PTH_0951 or shi:Shel_21220 or fpr:FP2_02770 | -
rxn03514_c: S-adenosyl-L-methionine:precorrin-4 C11 methyltransferase | Precorrin 4 + S-Adenosyl-L-methionine <-> Precorrin 5 + S-Adenosyl-homocysteine + H+ | cytosol | 2.1.1.133 | fpa:FPR_29200 | -
rxn30072_c: Precorrin-4 C11-Methyltransferase | Cobalt-precorrin 4 + S-Adenosyl-L-methionine <-> Cobalt-precorrin 5 + S-Adenosyl-homocysteine | cytosol | 2.1.1.133 | fpa:FPR_29200 | -
rxn03513_c: S-Adenosyl-L-methionine:precorrin-3B C17-methyltransferase | Precorrin 3B + S-Adenosyl-L-methionine <-> Precorrin 4 + S-Adenosyl-homocysteine + 2 H+ | cytosol | 2.1.1.131 | cls:CXIVA_12190 | -
rxn04047_c: precorrin-3B C17-methyltransferase | Cobalt-precorrin 3 + S-Adenosyl-L-methionine <-> Cobalt-precorrin 4 + S-Adenosyl-homocysteine + H+ | cytosol | 2.1.1.131 | cls:CXIVA_12190 | -
rxn03491_c: S-Adenosyl-L-Methionine:1-Precorrin-6Y C5,15-Methyltransferase (C-12-Decarboxylating) | Precorrin 6B + 2 S-Adenosyl-L-methionine <-> Precorrin 8 + CO2 + 2 S-Adenosyl-homocysteine + 2 H+ | cytosol | 2.1.1.132 | fpra:CG447_11830 or anr:Ana3638_11105 | -
rxn03534_c: Precorrin 5 <=> Precorrin 6X | H2O + S-Adenosyl-L-methionine + Precorrin 5 <-> S-Adenosyl-homocysteine + Acetate + 2 H+ + Precorrin 6A | cytosol | 2.1.1.152 | mbry:B1812_16085 | -
rxn02775_c: S-Adenosyl-L-methionine:precorrin-4 C20-methyltransferase | Precorrin 2 + S-Adenosyl-L-methionine <-> Precorrin 3A + S-Adenosyl-homocysteine + H+ | cytosol | 2.1.1.130 | fpr:FP2_02780 | -
rxn03492_c: precorrin-6Y:NADP+ oxidoreductase | Precorrin 6B + NADP <-> Precorrin 6A + NADPH + H+ | cytosol | 1.3.1.54 | fpra:CG447_11825 | -
rxn03512_c: Precorrin 8X 11,12-methylmutase | Precorrin 8 + 3 H+ <-> Hydrogenobyrinate | cytosol | 5.4.1.2, 5.4.99.61 | cls:CXIVA_12240 | -
rxn06887_c: rxn06887 | Hydrogenobyrinate + 2 H2O + 2 ATP + 2 L-Glutamine <-> Hydrogenobyrinate diamide + 2 ADP + 2 Phosphate + 2 L-Glutamate + 2 H+ | cytosol | 6.3.5.9 | fpra:CG447_11835 | -
rxn06979_c: Cobyrinate:L-Glutamine Amido-Ligase (Adp-Forming) | Cobyrinate + 2 H2O + 2 ATP + 2 L-Glutamine <-> Cob(II)yrinate diamide + 2 ADP + 2 Phosphate + 2 L-Glutamate + 2 H+ | cytosol | 6.3.5.11 | fpra:CG447_11835 | -
rxn03540_c: adenosylcobyric acid synthase (glutamine-hydrolysing) | Adenosyl cobyrinate diamide + 4 H2O + 4 ATP + 4 L-Glutamine <-> Adenosylcobyric acid + 4 ADP + 4 Phosphate + 4 L-Glutamate + 4 H+ | cytosol | 6.3.5.10 | fpa:FPR_29070 | -
rxn05054_c: adenosylcobyric acid:(R)-1-aminopropan-2-ol ligase (ADP-forming) | 1-Aminopropan-2-ol + ATP + Adenosylcobyric acid <-> Adenosyl cobinamide + ADP + Phosphate + H+ | cytosol | 6.3.1.10 | fpr:FP2_02900 | -
rxn30256_c: Cobalt-Precorrin5A Hydrolase | H2O + Cobalt-precorrin 5 <-> H+ + Acetaldehyde + Cobalt-precorrin 5B | cytosol | 3.7.1.12 | fpa:FPR_29190 | -
rxn04050_c: precorrin-6A reductase | NADPH + 2 H+ + Cobalt-precorrin 6 <-> Cobalt-precorrin 6B + NADP | cytosol | 1.3.1.54 | fpra:CG447_11825 | -
rxn04052_c: precorrin-8X methylmutase | Cobalt-precorrin 8 <-> H+ + Cobyrinate | cytosol | 5.4.1.2, 5.4.99.60 | cls:CXIVA_12240 | -
rxn31826_c: Ferroxidase, Iron Ii:Oxygen Oxidoreductase | 4 Fe2+ + O2 + 4 H+ <-> 4 fe3 + 2 H2O | cytosol | 1.16.3.1 | cbol:CGC65_22050 or aeb:C6I20_10385 | -